# Protein modification > protein folding

Organism: Daucus carota
Source: MapMan bin assignment (PLAZA 5.0)

Protein modification > protein folding > protein folding catalyst (Cyclophilin) (24):
- DCAR_000942
- DCAR_002696
- DCAR_003043
- DCAR_003158
- DCAR_006150
- DCAR_007378
- DCAR_007696
- DCAR_007737
- DCAR_011208
- DCAR_013080
- DCAR_013872
- DCAR_014670
- DCAR_020736
- DCAR_022952
- DCAR_024654
- DCAR_024828
- DCAR_025117
- DCAR_025710
- DCAR_025800
- DCAR_026129
- DCAR_026446
- DCAR_029018
- DCAR_029713
- DCAR_030974

Protein modification > protein folding > protein folding catalyst (FKBP) (20):
DCAR_015904, DCAR_003741, DCAR_014010, DCAR_016791, DCAR_029683, DCAR_020600, DCAR_015828, DCAR_004749, DCAR_013258, DCAR_004188, DCAR_026442, DCAR_012683, DCAR_020207, DCAR_017644, DCAR_010468, DCAR_014246, DCAR_009871, DCAR_028802, DCAR_003791, DCAR_028412

Protein modification > protein folding > nascent polypeptide chaperone (TF) (1):
- DCAR_017106

Protein modification > protein folding > peptidyl-prolyl isomerase (Parvulin) (3):
- DCAR_026064
- DCAR_016616
- DCAR_024400

Identifier: 18.13
Parent bin: Protein modification
Child terms with annotated genes: Protein modification > protein folding > protein folding catalyst (Cyclophilin) (24); Protein modification > protein folding > protein folding catalyst (FKBP) (20); Protein modification > protein folding > nascent polypeptide chaperone (TF) (1); Protein modification > protein folding > peptidyl-prolyl isomerase (Parvulin) (3)
